Organism: Anacardium occidentale
Source: CashewCyc enzyme list, placed on PMN pathways by enzyme name (computationally predicted pathway/genome database)

Reactions in order:
1. H+ + trans-cinnamate + dioxygen + NADPH => H2O + NADP+ + 2-coumarate (EC 1.14.13.14)
   no enzyme is linked to this step in the database
2. UDP-α-D-glucose + 2-coumarate => H+ + trans-β-D-glucosyl-2-hydroxycinnamate + UDP (EC 2.4.1.114)
   enzyme: o-coumarate glucosyltransferase, encoded by Anaoc.0001s0568, Anaoc.0003s1175, Anaoc.0003s1177, Anaoc.0011s0289, Anaoc.0011s0290, Anaoc.0612s0013, Anaoc.0612s0015, Anaoc.0010s0711
3. trans-β-D-glucosyl-2-hydroxycinnamate => cis-β-D-glucosyl-2-hydroxycinnamate (EC 5.2.1)
   no enzyme is linked to this step in the database
4. cis-β-D-glucosyl-2-hydroxycinnamate + H2O => coumarinate + D-glucopyranose (EC 3.2.1.21)
   no enzyme is linked to this step in the database
5. H+ + coumarinate => coumarin + H2O (spontaneous)

Genes (8): Anaoc.0001s0568, Anaoc.0003s1175, Anaoc.0003s1177, Anaoc.0011s0289, Anaoc.0011s0290, Anaoc.0612s0013, Anaoc.0612s0015, Anaoc.0010s0711

The pathway described above is: coumarin biosynthesis (via 2-coumarate)

Identifier: PWY-5176
Pathway class: Coumarins Biosynthesis
Linked pathways: trans-cinnamate -> phenylpropanoid biosynthesis, initial reactions
Evidence in the reference record: experimental
References: PMID 15579073, 16472213, 15579072, 4153528, 13917373, 16661155, 14458750, 13753452, 5921806, 16656000, 5836500, 16662108, 13673026

Summary (from the reference record of this pathway):
ARACYC The presence of this pathway in Arabidopsis has been inferred based on the observation of o- and p-coumarate in Arabidopsis metabolite profilies (Sumner, personal communication). METACYC General background: A widespread group of phenolics in plants termed coumarins constitute lactones of phenylpropanoids with a 2H-benzopyran-2-one nucleus. At least 1000 natural occurring coumarins, among them about 300 simple coumarins have been found in many families of higher plants with an especially high number of structural variations encountered in the Apiaceae. The biosynthesis of the simplest member described in this pathway, i.e. coumarin represents both the specific compound and serves as an eponym of the entire compound class. Coumarin belongs to the most common coumarins in plants. The numerous pharmacological and physiological effects of coumarin and its more complex derivatives such as the furanocoumarins and prenylated coumarins have drawn significant interest of researchers across different scientific areas. Coumarins are known to exhibit anti-inflammatory as well as antioxidant activities and often serve as model compounds for synthetic drugs [PMID 15579073] [PMID 16472213]. Moreover, extensive research into their pharmacological and therapeutic properties for many years has resulted in the acknowledgment of their therapeutic role in the treatment of cancer [PMID 15579072]. About the pathway: In contrast to most of the coumarins, which are biosynthesized through 4-coumaric acid and umbelliferone, the formation of coumarin occurs via 2-coumaric acid [PMID 4153528]. In general phenylalanine and trans-cinnamic acid are considered the precursor for the coumarin biosynthesis but Stoker [PMID 13917373] also reported the formation of coumarin from cis-cinnamic acid. Although free coumarin is found in small amounts in plants their β-glucoside(s) is the predominant accumulating compound. The corresponding glucosyltransferase has been partially purified from and characterized in Melilotus alba [PMID 16661155]. Interestingly, the formed trans-2-coumarate β-D-glucoside was not accepted as substrate for the subsequent β-glucosidase reaction. The enzyme only catalyzed the cis-isomer, i.e. coumarinic acid β-D-glucoside (also referred to as bound coumarin - [PMID 14458750]) forming coumarinate [PMID 13753452]. The way the isomerization occurs is not entirely resolved. While there is strong evidence that the trans-cis isomerization occurs spontaneously by means of UV-light [PMID 5921806] [PMID 16656000] the existence of a light-induced isomerase enzyme system has not been ruled out. Stoker [PMID 5836500] presented evidence for the involvement of an isomerase system in this process and found that plants kept in daylight or in the dark did not significantly differ with regard to the amount of coumarin. The last step of the pathway is the spontaneous lactonization of coumarinate forming coumarin. The typical 'hay' smell of coumarin is only found when plants are wounded. It has been established that the glucosylated coumarins accumulate in the vacuole while the β-glucosidase is located to the extraplasmatic space [PMID 16662108]. Hence, the physical contact of the enzyme and its substrate (coumarin glucosides) only occurs after the breakup of the cell and its organelles. Coumarin itself is not a dead end product but is rather readily further metabolized [PMID 13673026].
